MapMan bin: Protein homeostasis > autophagy > initiation complex > accessory component ATG101
Species: Beta vulgaris subsp. vulgaris
Database: MapMan bin assignment (MapMan store resource 534)
Identifier: 19.3.1.4
Parent bin: Protein homeostasis > autophagy > initiation complex

Genes assigned to this bin (1):
- bv6_134680_hudk
